Organism: Bartonella kosoyi. Proteins placed by automatic annotation (unreviewed entries).

Sub-pathway: CDP-diacylglycerol from sn-glycerol 3-phosphate
Step 3 of 3: phosphatidate cytidylyltransferase (EC 2.7.7.41). Genes: D1093_06055 (A0A5B9CXQ4)
  a 1,2-diacyl-sn-glycero-3-phosphate + CTP + H(+) = a CDP-1,2-diacyl-sn-glycerol + diphosphate [RHEA:16229]

Pathway: CDP-diacylglycerol biosynthesis (phospholipid metabolism) in Bartonella kosoyi.
